Glutathione biosynthesis in Accipiter nisus

Class: Sulfur metabolism. Proteins placed by automatic annotation (unreviewed entries).

Sub-pathway: glutathione from L-cysteine and L-glutamate
Step 1 of 2: glutamate--cysteine ligase (EC 6.3.2.2). Genes: ENSANIG00000014253.1 (A0A8B9NCN7), ENSANIG00000014500.1 (A0A8B9NDP3), ENSANIG00000011322.1 (A0A8B9RXQ5)
  L-cysteine + L-glutamate + ATP = gamma-L-glutamyl-L-cysteine + ADP + phosphate + H(+) [RHEA:13285]
Step 2 of 2: glutathione synthase (EC 6.3.2.3). Genes: ENSANIG00000005009.1 (A0A8B9MEJ8)
  gamma-L-glutamyl-L-cysteine + glycine + ATP = glutathione + ADP + phosphate + H(+) [RHEA:13557]
Step 2 of 2: glutathione synthase (EC 6.3.2.3). Genes: ENSANIG00000005009.1 (A0A8B9MN83)
  gamma-L-glutamyl-L-cysteine + glycine + ATP = glutathione + ADP + phosphate + H(+) [RHEA:13557]
  gamma-L-glutamyl-(2S)-2-aminobutanoate + glycine + ATP = ophthalmate + ADP + phosphate + H(+) [RHEA:72075]

Not placed at a step:
Other members. Genes: ENSANIG00000003124.1 (A0A8B9M9L2)
